Solute transport > carrier-mediated transport > BART superfamily
Elaeis guineensis, MapMan bin assignment (PLAZA 5.0)

Identifier: 24.2.5
Parent bin: Solute transport > carrier-mediated transport
Child terms with annotated genes: Solute transport > carrier-mediated transport > BART superfamily > BASS family (6); Solute transport > carrier-mediated transport > BART superfamily > AEC family (25)

Solute transport > carrier-mediated transport > BART superfamily > BASS family (6):
- p5.00_sc00012_p0049
- p5.00_sc00038_p0018
- p5.00_sc00045_p0187
- p5.00_sc00104_p0021
- p5.00_sc00884_p0002
- p5.00_sc01040_p0002

Solute transport > carrier-mediated transport > BART superfamily > AEC family (25):
p5.00_sc00091_p0030, p5.00_sc00014_p0238, p5.00_sc00007_p0133, p5.00_sc00061_p0068, p5.00_sc00324_p0017, p5.00_sc01123_p0001, p5.00_sc00091_p0031, p5.00_sc00001_p0709, p5.00_sc00078_p0035, p5.00_sc00007_p0132, p5.00_sc00003_p0346, p5.00_sc00015_p0071, p5.00_sc00096_p0015, p5.00_sc00058_p0046, p5.00_sc00008_p0198, p5.00_sc00004_p0056, p5.00_sc00077_p0097, p5.00_sc00094_p0022, p5.00_sc00033_p0143, p5.00_sc00262_p0005, p5.00_sc00324_p0016, p5.00_sc00005_p0238, p5.00_sc00189_p0011, p5.00_sc00004_p0407, p5.00_sc00051_p0093
